Protein sumoylation in Neotoma lepida

Class: Protein modification. Proteins placed by automatic annotation (unreviewed entries).

Other members. Genes: A6R68_08542 (A0A1A6G3C2), A6R68_06715 (A0A1A6GG40), A6R68_17268 (A0A1A6HF82)
